Organism: Myroides phaeus. Proteins placed by automatic annotation (unreviewed entries).

Sub-pathway: adenosylcobalamin from cob(II)yrinate a,c-diamide
Step 2 of 7: corrinoid adenosyltransferase (EC 2.5.1.17). Genes: SAMN05421818_11449 (A0A1G8F4T9)
  2 cob(II)alamin + reduced [electron-transfer flavoprotein] + 2 ATP = 2 adenosylcob(III)alamin + 2 triphosphate + oxidized [electron-transfer flavoprotein] + 3 H(+) [RHEA:28671]
  2 cob(II)yrinate a,c diamide + reduced [electron-transfer flavoprotein] + 2 ATP = 2 adenosylcob(III)yrinate a,c-diamide + 2 triphosphate + oxidized [electron-transfer flavoprotein] + 3 H(+) [RHEA:11528]
Step 7 of 7: adenosylcobinamide-GDP ribazoletransferase (EC 2.7.8.26). Genes: cobS (SAMN05421818_11270, A0A1G8ETK0)
  alpha-ribazole 5'-phosphate + adenosylcob(III)inamide-GDP = adenosylcob(III)alamin 5'-phosphate + GMP + H(+) [RHEA:23560]
  alpha-ribazole + adenosylcob(III)inamide-GDP = adenosylcob(III)alamin + GMP + H(+) [RHEA:16049]

Pathway: adenosylcobalamin biosynthesis (cofactor biosynthesis) in Myroides phaeus.
